# Enzyme classification

Organism: Zea mays
Source: MapMan bin assignment (PLAZA 5.0)

Enzyme classification > EC_1 oxidoreductases (440):
BBE1_5, CYP89A2_7, CYP92C6, LOC100037812, LOC100126887, LOC100191218, LOC100191240, LOC100191513, LOC100191526, LOC100191562, LOC100191657, LOC100191675, LOC100191779, LOC100191789, LOC100191791, LOC100191885, LOC100192556, LOC100192575, LOC100192586, LOC100192631, LOC100192706, LOC100192848, LOC100192876, LOC100193070, LOC100193472,
LOC100193755, LOC100194055, LOC100194080, LOC100194166, LOC100194249, LOC100194348, LOC100194367, LOC100194388, LOC100216678, LOC100216819, LOC100217017, LOC100217085, LOC100217090, LOC100217128, LOC100217161, LOC100217183, LOC100272288, LOC100272371, LOC100272666, LOC100272737, LOC100272856, LOC100272865, LOC100272868, LOC100272887, LOC100272889,
LOC100272916, LOC100273010, LOC100273040, LOC100273052, LOC100273063, LOC100273138, LOC100273139, LOC100273153, LOC100273169, LOC100273181, LOC100273237, LOC100273263, LOC100273344, LOC100273436, LOC100273454, LOC100273457, LOC100273473, LOC100273519, LOC100273577, LOC100273592, LOC100273620, LOC100273624, LOC100274235, LOC100274356, LOC100274358,
LOC100274430, LOC100274473, LOC100274507, LOC100274592, LOC100275552, LOC100275791, LOC100276794, LOC100277073, LOC100277507, LOC100277777, LOC100278079, LOC100278320, LOC100279403, LOC100279407, LOC100279427, LOC100279536, LOC100279597, LOC100279598, LOC100279819, LOC100279836, LOC100279840, LOC100279973, LOC100280034, LOC100280087, LOC100280091,
LOC100280127, LOC100280258, LOC100280269, LOC100280281, LOC100280419, LOC100280420, LOC100280519, LOC100281076, LOC100281112, LOC100281145, LOC100281168, LOC100281181, LOC100281206, LOC100281336, LOC100281367, LOC100281654, LOC100281700, LOC100281774, LOC100281854, LOC100281855, LOC100281860, LOC100281925, LOC100282055, LOC100282094, LOC100282122,
LOC100282250, LOC100282672, LOC100282692, LOC100282831, LOC100282835, LOC100282911, LOC100282970, LOC100283053, LOC100283169, LOC100283595, LOC100283644, LOC100283694, LOC100284095, LOC100284124, LOC100284173, LOC100284272, LOC100284686, LOC100284774, LOC100284821, LOC100284837, LOC100284951, LOC100284998, LOC100285285, LOC100285293, LOC100285297,
LOC100285407, LOC100285598, LOC100285637, LOC100285694, LOC100285730, LOC100285776, LOC100285809, LOC100286195, LOC100286850, LOC100286852, LOC100381485, LOC100381532, LOC100381673, LOC100381744, LOC100381883, LOC100382073, LOC100382116, LOC100382137, LOC100382160, LOC100382177, LOC100382204, LOC100382246, LOC100382263, LOC100382270, LOC100382386,
LOC100382449, LOC100382525, LOC100382554, LOC100382651, LOC100382969, LOC100383082, LOC100383092, LOC100383167, LOC100383438, LOC100383470, LOC100383503, LOC100383581, LOC100383687, LOC100383880, LOC100383885, LOC100384011, LOC100384012, LOC100384325, LOC100384432, LOC100384710, LOC100384816, LOC100384864, LOC100501109, LOC100501262, LOC100501344,
LOC100501658, LOC100501664, LOC100501753, LOC100501834, LOC100501848, LOC100502161, LOC100502492, LOC100857058, LOC100857059, LOC103625710, LOC103625868, LOC103625869, LOC103626026, LOC103626061, LOC103626086, LOC103626273, LOC103626352, LOC103626993, LOC103627438, LOC103627746, LOC103627927, LOC103628119, LOC103628432, LOC103628966, LOC103629010,
LOC103629177, LOC103629710, LOC103629711, LOC103629835, LOC103629842, LOC103630028, LOC103630432, LOC103631694, LOC103631856, LOC103631860, LOC103631958, LOC103632615, LOC103632652, LOC103632694, LOC103632819, LOC103633048, LOC103633296, LOC103633447, LOC103633567, LOC103634425, LOC103635000, LOC103635001, LOC103635008, LOC103635019, LOC103635087,
LOC103635519, LOC103636049, LOC103636103, LOC103636104, LOC103636106, LOC103636322, LOC103636404, LOC103636527, LOC103636838, LOC103636864, LOC103636896, LOC103637996, LOC103638381, LOC103638604, LOC103638736, LOC103639066, LOC103639113, LOC103639121, LOC103639274, LOC103640025, LOC103640324, LOC103640343, LOC103640488, LOC103640554, LOC103640646,
LOC103640860, LOC103640866, LOC103641036, LOC103641082, LOC103641249, LOC103641262, LOC103641402, LOC103641445, LOC103641574, LOC103641956, LOC103641985, LOC103642652, LOC103643362, LOC103643661, LOC103643735, LOC103643803, LOC103643840, LOC103644032, LOC103644033, LOC103644036, LOC103644139, LOC103644157, LOC103644296, LOC103644585, LOC103645516,
LOC103645859, LOC103646055, LOC103646058, LOC103646258, LOC103646260, LOC103646662, LOC103646790, LOC103646891, LOC103647360, LOC103647586, LOC103647610, LOC103647611, LOC103647768, LOC103647886, LOC103648173, LOC103648666, LOC103649140, LOC103649170, LOC103649401, LOC103649488, LOC103649549, LOC103649704, LOC103650157, LOC103650598, LOC103651008,
LOC103651469, LOC103652111, LOC103652113, LOC103652574, LOC103652695, LOC103652724, LOC103652726, LOC103652733, LOC103652787, LOC103652871, LOC103652911, LOC103653077, LOC103653100, LOC103653139, LOC103653333, LOC103653744, LOC103654095, LOC103654275, LOC103654533, LOC103655008, LOC103655336, LOC103655777, LOC107522037, LOC109939182, LOC109939612,
LOC109940614, LOC109941639, LOC109944638, LOC109945297, LOC112163586, LOC113839551, LOC118473002, LOC118473576, LOC118475118, LOC118476878, LOC541977, LOC542713, LOC542717, LOC606456, LOC732784, LOC732839, LOC778439, lox1, lox12, lox2, lox3, lox4, lox5, lox6, opr1,
opr2, opr3, opr4, opr5, opr6, Os06g0486800_0, Zm00001eb001420, Zm00001eb017110, Zm00001eb018030, Zm00001eb018950, Zm00001eb030170, Zm00001eb043560, Zm00001eb043700, Zm00001eb053990, Zm00001eb058080, Zm00001eb058100, Zm00001eb058180, Zm00001eb059410, Zm00001eb080840, Zm00001eb091080, Zm00001eb094980, Zm00001eb111010, Zm00001eb124640, Zm00001eb124650, Zm00001eb124660,
Zm00001eb127140, Zm00001eb159260, Zm00001eb159320, Zm00001eb164760, Zm00001eb165130, Zm00001eb166520, Zm00001eb167040, Zm00001eb167050, Zm00001eb170750, Zm00001eb177890, Zm00001eb181210, Zm00001eb183650, Zm00001eb183680, Zm00001eb185760, Zm00001eb219330, Zm00001eb222940, Zm00001eb234450, Zm00001eb267300, Zm00001eb277290, Zm00001eb300560, Zm00001eb300570, Zm00001eb315030, Zm00001eb328200, Zm00001eb331100, Zm00001eb334000,
Zm00001eb336520, Zm00001eb338600, Zm00001eb339110, Zm00001eb358390, Zm00001eb373750, Zm00001eb375100, Zm00001eb375450, Zm00001eb385340, Zm00001eb385350, Zm00001eb388920, Zm00001eb405610, Zm00001eb416150, Zm00001eb429390, Zm00001eb433380, Zm00001eb442220

Enzyme classification > EC_2 transferases (835):
LOC103645962, LOC103648401, LOC100284780, LOC103655628, Zm00001eb125690, LOC103649667, LOC100191890, LOC103630075, Zm00001eb059590, LOC100285032, LOC109944597, Zm00001eb261370, Zm00001eb419460, LOC100283909, LOC100280107, LOC110806309, LOC103653854, Zm00001eb052380, LOC100284673, LOC100192114, LOC103639036, LOC103636673, LOC103647077, LOC100284667, LOC103631128,
Zm00001eb112270, Zm00001eb035330, LOC103653427, Zm00001eb423350, LOC100281333, Zm00001eb238720, Zm00001eb245860, LOC103634833, LOC100216746, LOC100284251, LOC100279371, LOC103641980, LOC100272957, LOC100383674, LOC118471941, Zm00001eb259640, LOC103639000, LOC103651137, UGT72B3_1, LOC100216635, Zm00001eb026370, LOC103635822, LOC100282988, Zm00001eb411560, Zm00001eb116650,
LOC118471888, LOC100147731, LOC542250, Zm00001eb268980, Zm00001eb136700, Zm00001eb309680, Zm00001eb376900, LOC103636674, Zm00001eb305120, Zm00001eb339780, LOC100272862, Zm00001eb145220, LOC100216621, LOC100191288, LOC103637516, LOC100304329, LOC103640659, Zm00001eb195320, Zm00001eb182400, Zm00001eb160860, LOC103642306, LOC103632842, LOC100274231, Zm00001eb128790, LOC103653760,
LOC542706, LOC100283564, LOC100281786, LOC100272744, LOC542142, LOCLOC100284690, Zm00001eb250850, Zm00001eb411280, LOC100383146, LOC103634294, LOC103626199, LOC103650138, LOC103642797, Zm00001eb352690, LOC100304222, LOC103627978, LOC100193562, Zm00001eb383740, LOC100381337, LOC100502082, LOC103639852, LOC100502310, LOC103626075, Zm00001eb279050, LOC103654413,
LOC100285433, LOC100280671, LOC103641180, LOC100191721, LOC103628026, LOC103652791, Zm00001eb156950, LOC100272780, LOC103629360, LOC100272700, Zm00001eb191470, LOC100279904, LOC100193199, LOC103629612, Zm00001eb036430, LOC103645009, LOC103628591, LOC103633203, Zm00001eb290180, LOC103634994, LOC103652958, LOC100274555, Zm00001eb085930, LOC100282209, LOC542378,
LOC103646469, Zm00001eb334680, LOC111589762, LOC542671, LOC103639152, LOC103645465, LOC103650038, LOC103653161, LOC103635544, LOC100381650, LOC100382469, LOC100279755, LOC100282166, LOC100216991, Zm00001eb194430, LOC103630127, LOC103629963, LOC103630606, LOC100501332, Zm00001eb257730, LOC100384288, LOC100279221, LOC103651005, Zm00001eb231730, Zm00001eb006790,
LOC103636761, Zm00001eb019060, LOC103641588, LOC103628023, LOC103632334, LOC100502355, LOC100217143, LOC103639080, Zm00001eb087360, LOC100274286, LOC103654324, Zm00001eb026360, LOC103626627, LOC103628280, Zm00001eb178410, Zm00001eb360790, LOC100286151, LOC100285134, Zm00001eb270130, LOC542089, LOC103652774, Zm00001eb307610, LOC103640661, LOC100283138, LOC103637988,
LOC103635231, LOC103642530, Zm00001eb253190, Zm00001eb341950, LOC100284404, LOC100192893, LOC100285470, LOC103639665, Zm00001eb052400, LOC103652359, Zm00001eb060070, Zm00001eb353420, LOC100381624, LOC100274532, LOC103647591, LOC103652040, LOC100282611, LOC100383461, LOC103647933, LOC100284943, LOC103642376, LOC100283536, LOC100272924, LOC100285016, LOC109944370,
LOC103645607, LOC103627131, LOC103651659, LOC100282827, LOC103649130, Zm00001eb387170, Zm00001eb112980, LOC103625890, LOC103628028, LOC100277943, SOT15, Zm00001eb421490, LOC100284287, Zm00001eb391170, LOC103643796, LOC103636631, Zm00001eb334670, LOC103629777, LOC100279919, LOC542090, LOC100279833, Zm00001eb313130, Zm00001eb017580, LOC100216716, LOC109942192,
Zm00001eb141280, LOC100275767, Zm00001eb379780, Zm00001eb206990, LOC103653102, LOC100501519, LOC103646618, LOC103649679, LOC100191238, LOC103632693, LOC100281699, LOC103647368, Zm00001eb327490, LOC100191614, LOC103642154, LOC109942262, LOC103645889, LOC103649789, Zm00001eb266030, LOC100383536, LOC103645510, LOC103635837, LOC124153160, LOC103637891, LOC103634751,
LOC103636651, Zm00001eb342140, LOC103643335, LOC118473301, LOC103635831, LOC103646623, LOC103654468, LOC109942297, LOC109940988, LOC100192479, Zm00001eb208590, LOC103653761, LOC103626108, LOC103649648, Zm00001eb407570, LOC103653449, LOC100284856, Zm00001eb024950, LOC103647206, Zm00001eb155490, Zm00001eb309800, Zm00001eb196950, Zm00001eb085990, LOC109940503, Zm00001eb397590,
LOC100174970, LOC100191750, Zm00001eb147730, Zm00001eb286990, LOC100285492, LOC100193288, LOC103640082, LOC103626975, LOC100501555, LOC100274372, Zm00001eb179770, LOC100279949, LOC100381808, LOC118476278, Zm00001eb417710, LOC100279841, LOC100191746, LOC103643143, Zm00001eb030350, CDKF-2_16, LOC542059, LOC100282183, LOC103639943, LOC100281173, LOC103641459,
Zm00001eb079690, LOC103645845, LOC100280876, LOC100383362, Zm00001eb018290, Zm00001eb376970, LOC100383459, LOC100381705, Zm00001eb132950, LOC103638866, LOC100279846, LOC103645505, Zm00001eb256750, LOC103649670, LOC100285589, LOC103642033, LOC100286169, LOC103652493, LOC103650968, LOC103652788, LOC100285180, LOC100383681, Zm00001eb217820, Zm00001eb259980, Zm00001eb041870,
LOC100283727, LOC103645896, LOC100279986, LOC100191365, LOC100193773, LOC109942171, LOC103654421, LOC103638319, LOC100273714, LOC103654242, LOC100272633, LOC103632620, Zm00001eb199360, LOC100273223, Zm00001eb349610, LOC100383417, LOC103644849, Zm00001eb032700, LOC100193149, LOC100274392, LOC103648426, LOC103645449, LOC100383589, LOC100274269, LOC100191493,
Zm00001eb377100, Zm00001eb154780, Zm00001eb077750, Zm00001eb130700, LOC100282604, LOC100192834, Zm00001eb422300, LOC100217020, LOC100284805, LOC100282905, Zm00001eb388980, LOC103640843, Zm00001eb034310, LOC100194073, Zm00001eb383030, LOC103641460, Zm00001eb246310, LOC100217043, LOC103648159, LOC100284183, LOC100382376, LOC103628516, Zm00001eb124080, LOC103636195, Zm00001eb006990,
Zm00001eb399120, Zm00001eb083330, LOC100191964, LOC100158231, LOC100281927, LOC542312, LOC100383989, LOC103650749, LOC103637399, Zm00001eb076660, LOC103654243, CDKF-2_24, Zm00001eb011520, Zm00001eb345030, LOC100272814, Zm00001eb201530, LOC100282829, LOC103645979, LOC118476721, Zm00001eb074960, Zm00001eb154340, Zm00001eb417530, LOC100216722, Zm00001eb203880, Zm00001eb162660,
Zm00001eb035140, LOC103647282, LOC100281691, LOC100217032, LOC118472218, LOC100191978, LOC103653389, LOC103650032, LOC100272885, LOC100281303, LOC103627455, LOC103637758, LOC103630776, LOC103640406, LOC100281319, LOC103647380, Zm00001eb238870, Zm00001eb419980, LOC100281284, LOC100283506, LOC103641365, LOC109940776, Zm00001eb299390, LOC103654409, Zm00001eb387190,
LOC100280003, LOC100382222, LOC103645503, LOC113839550, Zm00001eb301390, Zm00001eb184730, LOC100191608, LOC103650703, Zm00001eb290260, Zm00001eb310570, LOC103654185, LOC100191927, LOC103629681, LOC103647391, LOC103645712, LOC103642811, LOC100282080, LOC103630119, Zm00001eb285180, LOC100281698, Zm00001eb086660, CDKF-2_18, Zm00001eb287170, LOC100501498, Zm00001eb236580,
CDKF-2_13, LOC100280459, Zm00001eb234810, LOC100274523, Zm00001eb123820, Zm00001eb170120, LOC103647166, LOC100273915, LOC100283129, LOC100127014, LOC100285624, LOC103646871, LOC100282415, LOC100501217, LOC100284097, LOC109942585, LOC100191265, LOC109942025, LOC103654972, LOC103646792, Zm00001eb266110, LOC103655091, Zm00001eb157510, LOC103636474, LRK10_14,
Zm00001eb278820, LOC103647090, LOC103649762, Zm00001eb422270, Zm00001eb136600, Zm00001eb318970, LOC100501482, Zm00001eb283170, LOC100282047, LOC103652790, LOC100192957, LOC100281731, LOC100281070, LOC100216863, Zm00001eb006780, LOC100383682, Zm00001eb036420, Zm00001eb052420, LOC103641821, Zm00001eb208210, Zm00001eb228700, LOC103651084, Zm00001eb285620, LOC100280822, Zm00001eb373000,
LOC100281073, LOC103649993, LOC100383745, LOC103642034, LOC103630607, LOC542271, LOC100276957, LOC100382228, Zm00001eb381090, LOC118471940, LOC103632712, Zm00001eb094900, LOC103641505, Zm00001eb108580, LOC100281067, Zm00001eb214570, LOC103629860, LOC100192890, Zm00001eb121220, LOC103626602, LOC103641589, Zm00001eb349580, LOC109942176, Zm00001eb160870, LOC100280143,
LOC103628763, LOC100384470, LOC100275358, Zm00001eb121260, LOC100501125, Zm00001eb402690, LOC103645139, Zm00001eb388940, LOC100281121, LOC100283088, LOC100382053, Zm00001eb240510, Zm00001eb086470, Zm00001eb165320, LOC100279546, LOC100384765, LOC103637798, LOC103651208, LOC100279767, LOC100283318, LOC103631646, LOC100274300, LOC103654795, Zm00001eb377990, LOC100279562,
Zm00001eb026910, LOC100284721, LOC100284242, Zm00001eb141970, LOC103628025, LOC100383065, Zm00001eb037180, LOC100284708, LOC103635930, LOC103656014, LOC100501564, LOC103654693, LOC100281179, LOC100277344, LOC103632152, LOC103646429, LOC103631816, LOC103627324, LOC100277626, LOC103645884, LOC103641186, LOC100273019, LOC100285666, LOC103628614, Zm00001eb072250,
LOC100281444, Zm00001eb192480, LOC103629923, LOC103647592, Zm00001eb240520, LOC103639068, Zm00001eb300600, Zm00001eb101970, LOC100283204, LOC100283159, Zm00001eb343750, LOC100194373, Zm00001eb366060, LOC103627130, LOC103649472, LOC103645977, LOC100500707, Zm00001eb394370, Zm00001eb081910, Zm00001eb113410, LOC103639215, Zm00001eb306820, LOC103649538, LOC103637962, Zm00001eb425040,
Zm00001eb266140, LOC103633442, Zm00001eb240560, LOC100192739, LOC103653257, LOC100382065, LOC100273588, LOC100193067, Zm00001eb354160, Zm00001eb282880, LOC103654467, LOC103642243, LOC103649226, LOC103650033, Zm00001eb091050, LOC100280156, LOC100280259, LOC100282820, Zm00001eb422310, LOC100193561, LOC100217276, Zm00001eb379640, Zm00001eb323360, LOC103649702, Zm00001eb096400,
Zm00001eb074190, Zm00001eb240590, LOC109944379, LOC103651811, LOC103647706, LOC100217162, LOC100279982, Zm00001eb423060, LOC100191290, LOC103632201, Zm00001eb240500, LOC100281202, LOC100281600, LOC103651335, Zm00001eb291050, LOC100284975, LOC118471942, Zm00001eb250020, LOC100303908, LOC109943781, LOC103633813, Zm00001eb220100, LOC100285839, Zm00001eb107770, Zm00001eb424270,
LOC100272672, Zm00001eb110900, LOC100193798, Zm00001eb284030, Zm00001eb233750, LOC103653280, LOC100283389, Zm00001eb442380, LOC100285511, Zm00001eb040940, Zm00001eb321520, LOC103636208, LOC100500709, Zm00001eb203910, LOC100381816, Zm00001eb158010, Zm00001eb238200, Zm00001eb074400, LOC100282743, LOC100283009, Zm00001eb087310, LOC100285528, LOC103645511, LOC103654319, LOC103650178,
LOC103641506, Zm00001eb145170, LOC103631602, Zm00001eb367910, Zm00001eb348170, Zm00001eb196450, Zm00001eb121790, LOC100284063, ACT-2_2, Zm00001eb374320, LOC103649503, LOC103643324, Zm00001eb360420, Zm00001eb306150, Zm00001eb233680, LOC100280958, LOC103650269, LOC100272836, LOC100275543, Zm00001eb320880, Zm00001eb349560, LOC100856925, LOC103635803, Zm00001eb311140, LOC109943562,
LOC103649471, LOC100272734, LOC606428, LOC100381444, LOC103646119, LOC103636194, LOC100273555, LOC100282779, LOC100273247, LOC103647051, LOC103627390, Zm00001eb169760, Zm00001eb256760, Zm00001eb234580, LOC100384143, Zm00001eb088890, Zm00001eb363910, LOC100383603, LOC103654408, Zm00001eb341630, LOC103638667, LOC103633204, LOC100216997, Zm00001eb109100, LOC100284228,
LOC103632602, LOC100191875, LOC109941412, Zm00001eb155710, LOC100383097, Zm00001eb089170, LOC103649969, Zm00001eb310280, Zm00001eb213130, LOC100283046, LOC103647700, LOC103643016, Zm00001eb099320, LOC100192877, LOC103636668, Zm00001eb381920, LOC103628995, LOC100382129, LOC100272934, LOC103635745, LOC100273043, Zm00001eb353380, LOC103654510, LOC103652952, LOC100381637,
LOC100286312, LOC100281775, LOC103640322, LOC100217243, Zm00001eb074200, LOC103637728, Zm00001eb416390, LOC100281803, LOC542104, LOC100273437, LOC103633611, LOC606407, LOC103642417, LOC100191664, LOC103652360, LOC103648528, LOC100272531, Zm00001eb304820, Zm00001eb034540, sm2, LOC100382444, LOC103649769, LOC103629065, LOC100281743, LOC103634669,
LOC103640233, Zm00001eb371190, LOC100191720, Zm00001eb270570, Zm00001eb046250, LOC103646676, LOC103630531, LOC100281808, LOC103643623, LOC103638415, LOC118472236, LOC100274317, LOC103640697, LOC107403149, LOC103649884, LOC103633102, LOC118472992, LOC103635614, LOC109939699, LOC100281293, LOC103630161, Zm00001eb167110, LOC100382208, LOC100279600, LOC100280082,
Zm00001eb308510, LOC100191617, LOC103649821, LOC103625819, Zm00001eb236260, Zm00001eb386010, Zm00001eb305360, Zm00001eb200030, LOC103649803, LOC103632715, Zm00001eb268700, LOC100191537, LOC100191584, LOC100281891, LOC103638794, Zm00001eb242370, LOC103650249, Zm00001eb393850, Zm00001eb109160, LOC118476652, LOC107546776, LOC100384802, LOC100274322, LOC103655842, LOC100279628,
LOC103626938, Zm00001eb257150, Zm00001eb352620, Zm00001eb148870, LOC100191239, LOC100272724, LOC103649558, LOC100501354, LOC103637848, LOC100282933

Enzyme classification > EC_3 hydrolases (312):
LOC100381862, LOC103641409, Zm00001eb056740, Zm00001eb346500, LOC103649327, LOC103626358, LOC100279909, LOC103647283, LOC103647945, LOC100284860, LOC103654305, LOC100037765, LOC100273224, LOC103640380, LOC103625882, Zm00001eb141490, Zm00001eb369410, LOC103648573, LOC103635596, LOC100272705, LOC100283442, LOC100284904, Zm00001eb106520, Zm00001eb209110, LOC103639107,
LOC103642037, LOC100283955, Zm00001eb247260, LOC100272244, LOC100191359, LOC100285112, LOC100280934, LOC100273711, Zm00001eb442230, LOC542474, LOC100284977, Zm00001eb122710, LOC103653268, LOC100382447, LOC100285881, LOC100285163, LOC118472226, LOC100381855, LOC100283978, LOC113604962, Zm00001eb258120, LOC103642205, Zm00001eb280320, Zm00001eb016880, Zm00001eb209830,
LOC118472225, Zm00001eb025970, Zm00001eb266550, LOC103652987, LOC542561, Zm00001eb324290, LOC103653456, Zm00001eb332070, Zm00001eb296140, LOC103635045, LOC100272379, LOC100192939, LOC103638195, Zm00001eb376470, LOC100191230, LOC100191488, LOC100216902, Zm00001eb077500, LOC103637332, LOC542684, LOC100216736, Zm00001eb001300, LOC118472230, LOC100382061, LOC100280148,
LOC100192000, LOC103654957, LOC103643478, LOC103638390, LOC100282147, LOC103633578, Zm00001eb311570, LOC100502325, LOC100281068, Zm00001eb090450, Zm00001eb276070, LOC100285202, LOC100273583, LOC541679, Zm00001eb301950, LOC542217, LOC103629730, LOC100191390, LOC100273895, Zm00001eb181900, LOC103635503, LOC100280081, LOC100284235, LOC541654, Zm00001eb159460,
LOC100283840, LOC100281886, LOC103646230, LOC100381419, Zm00001eb149470, LOC103650610, LOC100191564, LOC103636298, LOC103652277, LOC100284735, Zm00001eb352630, Zm00001eb442680, LOC103638230, Zm00001eb206200, LOC100501315, LOC100282076, Zm00001eb012290, LOC100216811, LOC100282607, LOC100285393, LOC100283875, LOC100384246, Zm00001eb147110, LOC100273476, LOC100502286,
LOC118472051, LOC103626843, LOC100283689, LOC100284486, Zm00001eb218940, Zm00001eb276040, LOC100277449, LOC103629732, Zm00001eb425490, LOC100274288, LOC100282205, Zm00001eb039330, LOC109939895, LOC100279348, LOC103629743, LOC103646079, LOC100283815, LOC100272765, Zm00001eb273940, LOC103653946, LOC100280071, LOC103639332, LOC103635108, LOC100284665, LOC100281141,
LOC103629735, Zm00001eb198060, LOC103647598, LOC103629734, LOC100191753, Zm00001eb033400, Zm00001eb223360, Zm00001eb117200, LOC103633264, LOC100501744, LOC109942306, LOC103647311, LOC100384003, Zm00001eb216700, LOC100193420, LOC100217111, LOC103632254, LOC100281428, LOC100274554, LOC100282438, Zm00001eb353460, LOC100272949, Zm00001eb372160, LOC100281594, LOC100170237,
LOC100281757, LOC118472227, LOC103625734, LOC100272777, Zm00001eb420850, LOC100273946, LOC103642992, LOC103653537, Zm00001eb441410, Zm00001eb026240, LOC103640688, Zm00001eb297930, LOC542387, LOC100281760, LOC100284066, LOC100279797, LOC732772, LOC103632812, LOC541703, Zm00001eb347690, LOC100191764, Zm00001eb286690, LOC100502335, LOC100281282, LOC103639883,
LOC100192029, LOC100285851, LOC103640171, LOC100280441, LOC100383913, LOC103639759, Zm00001eb027310, LOC100280695, Zm00001eb116090, Zm00001eb389020, LOC103641412, LOC100216764, LOC100191620, LOC103634608, LOC100384311, Zm00001eb231160, Zm00001eb223930, LOC100191380, LOC100194176, LOC100272735, LOC100383100, LOC100273291, Zm00001eb095460, LOC103630319, LOC100285031,
LOC100282064, LOC103647003, Zm00001eb034140, Zm00001eb122830, LOC118471932, Zm00001eb392770, Zm00001eb257240, LOC118473279, LOC100279291, Zm00001eb086240, LOC100273044, LOC100273574, Zm00001eb385400, LOC100284659, LOC103653507, LOC103626848, LOC100285007, LOC100283993, LOC100276629, LOC100192534, LOC100283011, LOC100285866, Zm00001eb277810, LOC100282067, LOC103633389,
LOC100272893, LOC103633263, LOC100285105, LOC100191454, LOC100283469, LOC100273173, LOC103650330, LOC100273786, Zm00001eb028540, LOC103627458, LOC103654866, LOC124174297, LOC103643865, Zm00001eb010250, Zm00001eb002340, LOC100285523, LOC100279283, Zm00001eb177140, Zm00001eb352540, LOC103638174, Zm00001eb146110, LOC100274254, LOC100381889, LOC100501436, LOC100272515,
LOC100281061, LOC103626841, Zm00001eb278900, PG1_0, LOC100381888, LOC100281863, LOC103639320, LOC100382416, LOC100283048, LOC103630392, LOC100174972, LOC100280786, Zm00001eb319040, LOC100282053, LOC542414, LOC103647733, LOC100192039, LOC100272955, LOC103629436, LOC103651730, LOC103650331, LOC100280970, Zm00001eb380280, LOC732807, Zm00001eb230280,
LOC100278152, LOC100191902, Zm00001eb236170, LOC103629733, LOC100194076, LOC100283556, LOC103634742, Zm00001eb375750, Zm00001eb176020, Zm00001eb344120, Zm00001eb301940, LOC103647994

Enzyme classification > EC_4 lyases (53):
Zm00001eb363990, Zm00001eb336630, LOC103636491, Zm00001eb364000, LOC107521951, LOC100276918, Zm00001eb135760, Zm00001eb416710, Zm00001eb000140, LOC100282599, LOC100279558, LOC103636496, LOC732811, LOC103632673, LOC542316, Zm00001eb415100, LOC103640304, LOC100284448, LOC100283635, LOC103636493, Zm00001eb144920, Zm00001eb217450, Zm00001eb270050, Zm00001eb113400, Zm00001eb298110,
Zm00001eb378300, LOC103652411, LOC103636490, Zm00001eb208400, LOC542261, LOC100274166, Zm00001eb367510, LOC100284320, Zm00001eb016480, LOC100284578, LOC103636495, LOC100283618, LOC100284402, LOC103636497, LOC103639328, LOC100502326, Zm00001eb092910, LOC103636435, Zm00001eb088230, LOC103634723, Zm00001eb176190, LOC103634688, Zm00001eb020070, LOC103634716, LOC103636494,
Zm00001eb249030, Zm00001eb412970, Zm00001eb008030

Enzyme classification > EC_5 isomerases (22):
LOC100192934, LOC100193083, LOC100193669, LOC100194050, LOC100194128, LOC100194385, LOC100216940, LOC100277287, LOC100280015, LOC100381658, LOC103629210, LOC103630032, LOC103634399, LOC103634611, LOC103634744, LOC542578, Zm00001eb123700, Zm00001eb254380, Zm00001eb276420, Zm00001eb301990, Zm00001eb346020, Zm00001eb399150

Enzyme classification > EC_6 ligases (6):
LOC100279270, LOC100383523, LOC100281785, LOC103632349, LOC542215, Zm00001eb299330

Identifier: 50
Child terms with annotated genes: Enzyme classification > EC_1 oxidoreductases (440); Enzyme classification > EC_2 transferases (835); Enzyme classification > EC_3 hydrolases (312); Enzyme classification > EC_4 lyases (53); Enzyme classification > EC_5 isomerases (22); Enzyme classification > EC_6 ligases (6)
